One subsystem of AGORA2 Acinetobacter haemolyticus ATCC 19194, a genome-scale metabolic model of Acinetobacter haemolyticus ATCC 19194, version 2.01: 35 reactions and 60 genes.

1. 1-Pyrroline-4-hydroxy-2-carboxylate aminohydrolase (decyclizing), EC 3.5.4.22
   1-Pyrroline-4-hydroxy-2-carboxylate + H2O + H+ <-> 2,5-Dioxopentanoate + Ammonium  (cytosol)
   Genes: HMPREF0015_RS02195

2. 5-deoxyadenosine nuclosidase
   5-Deoxyadenosine + H2O -> 5-deoxyribose + Adenine  (cytosol)

3. acetylglutamate kinase, EC 2.7.2.8
   N-acetyl-L-glutamate(2-) + ATP -> N-acetyl-L-gamma-glutamyl phosphate(3-) + ADP  (cytosol)
   Genes: 707232.3.2411_19_1.peg

4. acetylornithine transaminase, EC 2.6.1.11
   N(2)-acetyl-L-ornithine + 2-Oxoglutarate <-> 2-acetamido-5-oxopentanoate + L-glutamate  (cytosol)
   Genes: 707232.3.302_7.peg

5. glutamate 5-kinase, EC 2.7.2.11
   ATP + L-glutamate -> ADP + L-Glutamate 5-phosphate  (cytosol)
   Genes: 707232.3.781.peg

6. Glutamate-5-semialdehyde dehydrogenase, reversible, EC 1.2.1.41
   L-Glutamate 5-phosphate + H+ + NADPH <-> L-Glutamate 5-semialdehyde + NADP+ + phosphate  (cytosol)
   Genes: 707232.3.1305.peg

7. L-Ornithine:2-oxo-acid aminotransferase
   2-Oxocarboxylate + Ornithine <-> L-Glutamate 5-semialdehyde + H+ + L-2-Amino acid  (cytosol)
   Genes: WP_004639359.1

8. L-ornithine:2-oxoglutarate aminotransferase
   2-Oxoglutarate + Ornithine <-> 3,4-Dihydro-2H-Pyrrole-2-carboxylate + L-glutamate + H2O + H+  (cytosol)
   Genes: WP_004639359.1

9. Arginine deiminase, EC 3.5.3.6
   L-arginine + H2O -> L-citrulline + Ammonium  (cytosol)

10. arginine decarboxylase, EC 4.1.1.19
   L-arginine + H+ -> agmatinium(2+) + CO2  (cytosol)
   Genes: WP_004639823.1 or HMPREF0015_RS10865

11. Arginine racemase
   L-arginine <-> D-arginine  (cytosol)
   Genes: HMPREF0015_RS13115 or HMPREF0015_RS02575

12. Arginine succinyltransferase, EC 2.3.1.109
   L-arginine + Succinyl-CoA -> CoA + H+ + N2-Succinyl-L-arginine  (cytosol)
   Genes: WP_004638270.1 or HMPREF0015_RS05460

13. Succinylarginine dihydrolase, EC 2.6.1.69
   2 H2O + 2 H+ + N2-Succinyl-L-arginine -> CO2 + 2 Ammonium + N2-Succinyl-L-ornithine  (cytosol)
   Genes: WP_004638272.1 or HMPREF0015_RS05470

14. Succinylornithine transaminase, EC 2.6.1.81
   2-Oxoglutarate + N2-Succinyl-L-ornithine -> L-glutamate + N2-Succinyl-L-glutamate 5-semialdehyde  (cytosol)
   Genes: HMPREF0015_RS05455

15. Succinylglutamic semialdehyde dehydrogenase, EC 1.2.1.71
   H2O + NAD+ + N2-Succinyl-L-glutamate 5-semialdehyde -> 2 H+ + NADH + N2-Succinyl-L-glutamate  (cytosol)
   Genes: HMPREF0015_RS05465

16. Succinylglutamate desuccinylase, EC 3.5.1.96
   H2O + N2-Succinyl-L-glutamate -> L-glutamate + Succinate  (cytosol)
   Genes: (HMPREF0015_RS05475 or WP_004638273.1) or (HMPREF0015_RS05475 or WP_004638273.1)

17. Carbamate kinase, EC 2.7.2.2
   ATP + CO2 + Ammonium <-> ADP + Carbamoyl phosphate + 2 H+  (cytosol)

18. N-acetylornithine carbamoyltransferase, EC 2.1.3.9
   N(2)-acetyl-L-ornithine + Carbamoyl phosphate -> N-Acetyl-L-citrulline + phosphate  (cytosol)
   Genes: HMPREF0015_RS07710 or WP_004638818.1

19. Creatinine iminohydrolase
   creatinine + H2O + H+ <-> N-Methylhydantoin + Ammonium  (cytosol)
   Genes: HMPREF0015_RS14305 or ribA or HMPREF0015_RS00605

20. L-Erythro-4-Hydroxyglutamate:2-Oxoglutarate Aminotransferase, EC 2.6.1.1
   2-Oxoglutarate + erythro-4-hydroxy-L-glutamate(1-) -> 4-hydroxy-2-oxoglutarate(2-) + L-glutamate  (cytosol)
   Genes: HMPREF0015_RS07450 or HMPREF0015_RS11370 or WP_004640008.1 or HMPREF0015_RS09510 or HMPREF0015_RS00805

21. gamma-glutamyl-gamma aminobutyric acid dehydrogenase, EC 1.2.1.-
   gamma-glutamyl-gamma-butyraldehyde + H2O + NADP+ <-> gamma-glutamyl-gamma aminobutyric acid + 2 H+ + NADPH  (cytosol)
   Genes: asd or HMPREF0015_RS03235

22. gamma-glutamyl-gamma-aminobutyric acid hydrolase, EC 3.5.1.94
   gamma-glutamyl-gamma aminobutyric acid + H2O -> 4-Aminobutanoate + L-glutamate  (cytosol)
   Genes: WP_004638496.1

23. L-Arginine:glycine amidinotransferase
   4-Aminobutanoate + L-arginine <-> 4-Guanidinobutanoate + Ornithine  (cytosol)
   Genes: WP_004639444.1 or HMPREF0015_RS09855

24. ornithine transaminase, EC 2.6.1.13
   2-Oxoglutarate + Ornithine -> L-Glutamate 5-semialdehyde + L-glutamate  (cytosol)
   Genes: WP_004639359.1

25. Gamma-glutamyl-gamma aminobutyric acid dehydrogenase, NAD, EC 1.2.1.-
   gamma-glutamyl-gamma-butyraldehyde + H2O + NAD+ <-> gamma-glutamyl-gamma aminobutyric acid + 2 H+ + NADH  (cytosol)
   Genes: asd or HMPREF0015_RS03235

26. S-Adenosyl-L-methionine:[myelin-basic-protein]-arginine N-omega methyltransferase
   S-Adenosyl-L-methionine + [Myeline basic protein] L-arginine <-> S-Adenosyl-L-homocysteine + H+ + [Myeline basic protein] N(omega)-methyl-L-arginine  (cytosol)
   Genes: WP_004640198.1

27. methylthioadenosine nucleosidase, EC 3.2.2.16
   5-Methylthioadenosine + H2O -> 5-Methylthio-D-ribose + Adenine  (cytosol)
   Genes: (HMPREF0015_RS04585 or HMPREF0015_RS01210) and (HMPREF0015_RS04585 or HMPREF0015_RS01210)

28. L-ProlineNADP+ 5-oxidoreductase, EC 1.5.1.2
   NADP+ + L-proline <-> 1-Pyrroline-5-carboxylate + 2 H+ + NADPH  (cytosol)
   Genes: WP_004637980.1 or HMPREF0015_RS04105

29. L-ProlineNAD+ 5-Oxidoreductase, EC 1.5.1.2, 1.5.99.8
   NAD+ + L-proline -> 1-Pyrroline-5-carboxylate + 2 H+ + NADH  (cytosol)
   Genes: WP_004637980.1 or HMPREF0015_RS04105

30. Proline Dehydrogenase, EC 1.5.-.-, 1.5.99.8
   FAD + L-proline -> 1-Pyrroline-5-carboxylate + FADH2 + H+  (cytosol)
   Genes: HMPREF0015_RS07770

31. Proline dehydrogenase (trans-4-Hydroxy-L-proline), EC 1.5.99.8
   trans-4-hydroxy-L-proline + FAD <-> L-1-Pyrroline-3-hydroxy-5-carboxylate + FADH2 + H+  (cytosol)
   Genes: HMPREF0015_RS07770

32. Spermidine:putrescine 4-aminobutyltransferase
   Putrescine + Spermidine <-> trimethylenediaminium + Homospermidine  (cytosol)
   Genes: DS737_RS01125

33. Urea:carbon-dioxide ligase (ADP-forming), irreversible
   ATP + Bicarbonate + Urea -> ADP + Allophanate + H+ + phosphate  (cytosol)
   Genes: WP_042874305.1 or WP_004639190.1 or HMPREF0015_RS08725 or WP_004639191.1 or WP_004639189.1 or HMPREF0015_RS08635

34. allophanate hydrolase, EC 3.5.1.54
   Allophanate + H2O + 3 H+ -> 2 CO2 + 2 Ammonium  (cytosol)
   Genes: (WP_004639209.1 or WP_004639490.1 or HMPREF0015_RS08730) or (HMPREF0015_RS10000 and HMPREF0015_RS10000)

35. urease, EC 3.5.1.5
   H2O + 2 H+ + Urea -> CO2 + 2 Ammonium  (cytosol)
   Genes: (HMPREF0015_RS00430 and HMPREF0015_RS00425 and HMPREF0015_RS00435) or ((WP_004637156.1 or HMPREF0015_RS00440) and (WP_004637160.1 or HMPREF0015_RS00460) and (HMPREF0015_RS00450 or WP_004637158.1) and HMPREF0015_RS00455)

Genes: HMPREF0015_RS02195, 707232.3.2411_19_1.peg, HMPREF0015_RS07710, WP_004638818.1, 707232.3.302_7.peg, WP_004639209.1, WP_004639490.1, HMPREF0015_RS08730, HMPREF0015_RS10000, WP_004639444.1, HMPREF0015_RS09855, WP_004639823.1, HMPREF0015_RS10865, HMPREF0015_RS13115, HMPREF0015_RS02575, WP_004638270.1, HMPREF0015_RS05460, HMPREF0015_RS14305, ribA, HMPREF0015_RS00605, HMPREF0015_RS07450, HMPREF0015_RS11370, WP_004640008.1, HMPREF0015_RS09510, HMPREF0015_RS00805, 707232.3.1305.peg, asd, HMPREF0015_RS03235, WP_004638496.1, 707232.3.781.peg, WP_004640198.1, HMPREF0015_RS04585, HMPREF0015_RS01210, WP_004639359.1, WP_004637980.1, HMPREF0015_RS04105, HMPREF0015_RS07770, DS737_RS01125, WP_004638272.1, HMPREF0015_RS05470, HMPREF0015_RS05475, WP_004638273.1, HMPREF0015_RS05465, HMPREF0015_RS05455, WP_042874305.1, WP_004639190.1, HMPREF0015_RS08725, WP_004639191.1, WP_004639189.1, HMPREF0015_RS08635, HMPREF0015_RS00430, HMPREF0015_RS00425, HMPREF0015_RS00435, WP_004637156.1, HMPREF0015_RS00440, WP_004637160.1, HMPREF0015_RS00460, HMPREF0015_RS00450, WP_004637158.1, HMPREF0015_RS00455

Subsystem: Arginine and proline metabolism